Organism: Lotus japonicus
Source: MapMan bin assignment (PLAZA 5.0)

Inner envelope component (1):
Lj3g0019804

Outer envelope component (1):
Lj3g0020124

MapMan bin: Cytoskeleton organisation > nuclear dynamics > nuclear movement > SUN-WIP cytoskeleton-nucleoskeleton-linker complex
Identifier: 20.4.2.1
Parent bin: Cytoskeleton organisation > nuclear dynamics > nuclear movement
Child terms with annotated genes: Cytoskeleton organisation > nuclear dynamics > nuclear movement > SUN-WIP cytoskeleton-nucleoskeleton-linker complex > inner nuclear envelope component Cter-SUN (1); Cytoskeleton organisation > nuclear dynamics > nuclear movement > SUN-WIP cytoskeleton-nucleoskeleton-linker complex > outer nuclear envelope component WIP (1)
